Target: GJA1
Organism: Homo sapiens
Evidence: text mining, prediction, high-throughput screens or automatic expansion of pathway diagrams; not curated as such by hand
Identifier: P17302
Protein name: Gap junction alpha-1 protein

Text-mined or predicted regulation:
- CDK5 (Cyclin-dependent kinase 5) acts on GJA1 [REACH, Sparser; PMID 25952543, 27229925, 32009957]
- EGF (Pro-epidermal growth factor) acts on GJA1 [REACH; PMID 28769766, 29600160, 31550517]
- AGA (N(4)-(beta-N-acetylglucosaminyl)-L-asparaginase) acts on GJA1 [REACH, Sparser; PMID 21630325]
- AGT (Angiotensinogen) acts on GJA1 [REACH, Sparser; PMID 30419280]
- CBX1 (Chromobox protein homolog 1) acts on GJA1 [REACH; PMID 29587860]
- CYP1B1 (Cytochrome P450 1B1) acts on GJA1 [Sparser; PMID 30414946]
- GSK3B (Glycogen synthase kinase-3 beta) acts on GJA1 [NetworKIN; PMID 17570479]
- IGF1R (Insulin-like growth factor 1 receptor) acts on GJA1 [NetworKIN; PMID 17570479]
- INS (Insulin) acts on GJA1 [REACH; PMID 25760256]
- MAPK8 (Mitogen-activated protein kinase 8) acts on GJA1 [NetworKIN; PMID 17570479]
- MAPK9 (Mitogen-activated protein kinase 9) acts on GJA1 [NetworKIN; PMID 17570479]
- PCSK7 (Proprotein convertase subtilisin/kexin type 7) acts on GJA1 [REACH, Sparser; PMID 23973256]
- PTH (Parathyroid hormone) acts on GJA1 [REACH, Sparser; PMID 21630325]
- S1PR1 (Sphingosine 1-phosphate receptor 1) acts on GJA1 [REACH; PMID 26762268]
- S1PR2 (Sphingosine 1-phosphate receptor 2) acts on GJA1 [REACH; PMID 26762268]
- S1PR3 (Sphingosine 1-phosphate receptor 3) acts on GJA1 [REACH; PMID 26762268]
- TYK2 (Non-receptor tyrosine-protein kinase TYK2) acts on GJA1 [Sparser; PMID 27235399]
- ESR1 (Estrogen receptor) induces transcription of GJA1 [ExTRI, GEREDB; PMID 12810571, 15028626, 22962310]
- FOS (Protein c-Fos) induces transcription of GJA1 [ExTRI; PMID 12064606, 17895291, 8606973]
- HNF4A (Hepatocyte nuclear factor 4-alpha) induces transcription of GJA1 [ExTRI; PMID 18513187, 9601103]
- NONO (Non-POU domain-containing octamer-binding protein) induces transcription of GJA1 [ExTRI; PMID 19423654, 21642354]
- CEBPB (CCAAT/enhancer-binding protein beta) induces transcription of GJA1 [ExTRI; PMID 20690902]
- EWSR1 (RNA-binding protein EWS) induces transcription of GJA1 [ExTRI; PMID 23313578]
- FLI1 (Friend leukemia integration 1 transcription factor) induces transcription of GJA1 [ExTRI; PMID 23313578]
- FOXO3 (Forkhead box protein O3) represses transcription of GJA1 [GEREDB; PMID 17164425]
- FOXP1 (Forkhead box protein P1) induces transcription of GJA1 [ExTRI; PMID 21606195]
- HNF1B (Hepatocyte nuclear factor 1-beta) induces transcription of GJA1 [ExTRI; PMID 24798773]
- JUNB (Transcription factor JunB) induces transcription of GJA1 [ExTRI; PMID 15618352]
- LHX2 (LIM/homeobox protein Lhx2) induces transcription of GJA1 [ExTRI; PMID 16652385]
- MYBL2 (Myb-related protein B) induces transcription of GJA1 [ExTRI; PMID 15606792]
- MYC (Myc proto-oncogene protein) induces transcription of GJA1 [ExTRI; PMID 12644583]
- NFATC4 (Nuclear factor of activated T-cells, cytoplasmic 4) induces transcription of GJA1 [ExTRI; PMID 21606195]
- NKX2-5 (Homeobox protein Nkx-2.5) induces transcription of GJA1 [ExTRI; PMID 14644504]
- PHF5A (PHD finger-like domain-containing protein 5A) induces transcription of GJA1 [ExTRI; PMID 12810571]
- SFPQ (Splicing factor, proline- and glutamine-rich) induces transcription of GJA1 [ExTRI; PMID 22669741]
- SNAI1 (Zinc finger protein SNAI1) induces transcription of GJA1 [ExTRI; PMID 19781809]
- SP3 (Transcription factor Sp3) induces transcription of GJA1 [ExTRI; PMID 19339281]
- TBX15 (T-box transcription factor TBX15) induces transcription of GJA1 [ExTRI; PMID 15354864]
- TBX18 (T-box transcription factor TBX18) induces transcription of GJA1 [ExTRI; PMID 21205823]
- TBX3 (T-box transcription factor TBX3) represses transcription of GJA1 [ExTRI; PMID 18285513]
- ZNF699 (Zinc finger protein 699) induces transcription of GJA1 [ExTRI; PMID 22669741]
- Transcription factors without a cited paper, each regulates transcription of GJA1: CTCF, FOXA1, GATA2, GATA3 [PAZAR, DoRothEA confidence D]; LEF1 [ReMap, DoRothEA confidence D]
- Phosphorylation at Tyr247 by TYK2 [Sparser; PMID 27235399]
- Phosphorylation at Ser255 by EGF [REACH; PMID 29600160]
- Phosphorylation at Ser262 by FGF2 [REACH, Sparser; PMID 21763271, 23882217, 32842488]; PRKCE [REACH; PMID 21763271, 23882217]; AGT [REACH, Sparser; PMID 30419280]
- Phosphorylation at Tyr265 by TYK2 [Sparser; PMID 27235399]; EGF [REACH; PMID 31550517]
- Phosphorylation at Ser279 by CDK5 [REACH, Sparser; PMID 25952543, 27229925, 32009957]; EGF [REACH; PMID 28769766]
- Phosphorylation at Ser282 by CDK5 [REACH, Sparser; PMID 25952543, 27229925, 32009957]
- Phosphorylation at Ser368 by GJA1 [REACH, RLIMS-P, Sparser; PMID 12697837, 21532342, 21630325, 23587598, 28174541]; FGF2 [REACH, Sparser; PMID 20338032, 32842488]; SRC [REACH; PMID 15350848]; PRKCD [REACH; PMID 20338032]; INS [REACH; PMID 25760256]; S1PR1 [REACH; PMID 26762268]; S1PR3 [REACH; PMID 26762268]; S1PR2 [REACH; PMID 26762268]; CBX1 [REACH; PMID 29587860]; PCSK7 [REACH, Sparser; PMID 23973256]; AGA [REACH, Sparser; PMID 21630325]; PTH [REACH, Sparser; PMID 21630325]; CYP1B1 [Sparser; PMID 30414946]